# Biosynthesis of various siderophores - Alteromonas stellipolaris R10SW13
KEGG pathway aaw00975
Organism: Alteromonas stellipolaris R10SW13 (Prokaryotes > Bacteria > other Gammaproteobacteria > Alteromonas)
Projected from a reference pathway through KEGG orthologs, so not all of it need apply to this organism.
Class: Metabolism > Biosynthesis of other secondary metabolites

## Petrobactin biosynthesis, spermidine => petrobactin (module M01060, partly present)
1) 3-Dehydroshikimate => 3,4-Dihydroxybenzoate. 3-Dehydroshikimate <=> 3,4-Dihydroxybenzoate + H2O (R01627, EC 4.2.1.118). Catalysed by 3-dehydroshikimate dehydratase: AVL56_16125.
2) 3,4-Dihydroxybenzoate => (3,4-Dihydroxybenzoyl)adenylate. ATP + 3,4-Dihydroxybenzoate <=> Diphosphate + (3,4-Dihydroxybenzoyl)adenylate (R12576, EC 6.2.1.62). Catalysed by 3,4-dihydroxybenzoate---[aryl-carrier protein] ligase: AVL56_16115.
3) (3,4-Dihydroxybenzoyl)adenylate => 3,4-Dihydroxybenzoyl-[aryl-carrier protein]. (3,4-Dihydroxybenzoyl)adenylate + Aryl-carrier protein <=> AMP + 3,4-Dihydroxybenzoyl-[aryl-carrier protein] (R12577, EC 6.2.1.62). Catalysed by 3,4-dihydroxybenzoate---[aryl-carrier protein] ligase: AVL56_16115.
4) New starting compound: Spermidine + Citrate => N-Citryl-spermidine. Spermidine + Citrate + ATP <=> N-Citryl-spermidine + AMP + Diphosphate (R12596, EC 6.3.2.-). Catalysed by spermidine-citrate ligase: AVL56_16105.
5) N-Citryl-spermidine => N8,N'8-Citryl-bis(spermidine). N-Citryl-spermidine + Spermidine + ATP <=> N8,N'8-Citryl-bis(spermidine) + AMP + Diphosphate (R12598, EC 6.3.2.-). Catalysed by 3,4-dihydroxybenzoyl-citryl-spermidine/N-citryl-spermidine--spermidine ligase: AVL56_16110.
6) N8,N'8-Citryl-bis(spermidine) => N1-(3,4-Dihydroxybenzoyl)-N8,N'8-citryl-bis(spermidine). N8,N'8-Citryl-bis(spermidine) + 3,4-Dihydroxybenzoyl-[aryl-carrier protein] <=> N1-(3,4-Dihydroxybenzoyl)-N8,N'8-citryl-bis(spermidine) + Aryl-carrier protein (R12600). Catalysed by petrobactin synthase: AVL56_16120.
7) From the product of step 4: N-Citryl-spermidine + 3,4-Dihydroxybenzoyl-[aryl-carrier protein] => N1-(3,4-Dihydroxybenzoyl)-N8-citryl spermidine. N-Citryl-spermidine + 3,4-Dihydroxybenzoyl-[aryl-carrier protein] <=> N1-(3,4-Dihydroxybenzoyl)-N8-citryl spermidine + Aryl-carrier protein (R12597). Catalysed by petrobactin synthase: AVL56_16120.
8) N1-(3,4-Dihydroxybenzoyl)-N8-citryl spermidine => N1-(3,4-Dihydroxybenzoyl)-N8,N'8-citryl-bis(spermidine). N1-(3,4-Dihydroxybenzoyl)-N8-citryl spermidine + Spermidine + ATP <=> N1-(3,4-Dihydroxybenzoyl)-N8,N'8-citryl-bis(spermidine) + AMP + Diphosphate (R12599, EC 6.3.2.-). Catalysed by 3,4-dihydroxybenzoyl-citryl-spermidine/N-citryl-spermidine--spermidine ligase: AVL56_16110.
9) N1-(3,4-Dihydroxybenzoyl)-N8,N'8-citryl-bis(spermidine) => Petrobactin. N1-(3,4-Dihydroxybenzoyl)-N8,N'8-citryl-bis(spermidine) + 3,4-Dihydroxybenzoyl-[aryl-carrier protein] <=> Petrobactin + Aryl-carrier protein (R12601). Catalysed by petrobactin synthase: AVL56_16120.
